A KEGG organism pathway
Organism: Pseudomonas ogarae SWRI108 (Prokaryotes > Bacteria > other Gammaproteobacteria > Pseudomonas)
The steps and any description are KEGG's general ones. This genome's genes are matched to them by orthology.

[Reactions]
* 4-Hydroxy-3-methoxy-benzaldehyde => Vanillate. 4-Hydroxy-3-methoxy-benzaldehyde + NAD+ + H2O <=> Vanillate + NADH + H+ (R05699, EC 1.2.1.67). Catalysed by vanillin dehydrogenase: HU749_014415.
* Vanillate => 3,4-Dihydroxybenzoate. Vanillate + Oxygen + NADH + H+ <=> 3,4-Dihydroxybenzoate + NAD+ + H2O + Formaldehyde (R05274, EC 1.14.13.82). Catalysed by vanillate monooxygenase: HU749_016095; vanillate monooxygenase ferredoxin subunit: HU749_012980, HU749_016100.
* 4-Hydroxybenzaldehyde => 4-Hydroxybenzoate. 4-Hydroxybenzaldehyde + NAD+ + H2O <=> 4-Hydroxybenzoate + NADH + H+ (R01293, EC 1.2.1.28). Catalysed by benzaldehyde dehydrogenase (NAD): HU749_015500.
* 4-Hydroxyphenylglyoxylate => 4-Hydroxybenzaldehyde. 4-Hydroxyphenylglyoxylate <=> 4-Hydroxybenzaldehyde + CO2 (R02672, EC 4.1.1.7). Catalysed by benzoylformate decarboxylase: HU749_012420.
* alpha-Oxo-benzeneacetic acid => Benzaldehyde. alpha-Oxo-benzeneacetic acid <=> Benzaldehyde + CO2 (R01764, EC 4.1.1.7). Catalysed by benzoylformate decarboxylase: HU749_012420.
* Benzaldehyde => Benzoate. Benzaldehyde + NAD+ + H2O <=> Benzoate + NADH + H+ (R01419, EC 1.2.1.28). Catalysed by benzaldehyde dehydrogenase (NAD): HU749_015500.
* Phenol => 4-Hydroxybenzoate. 4-Hydroxybenzoate <=> Phenol + CO2 (R01238, EC 4.1.1.61). Catalysed by flavin prenyltransferase: ubiX (HU749_026265).
* Crotonoyl-CoA => (S)-3-Hydroxybutanoyl-CoA. (S)-3-Hydroxybutanoyl-CoA <=> Crotonoyl-CoA + H2O (R03026, EC 4.2.1.17). Catalysed by enoyl-CoA hydratase: HU749_015905.
* Benzonitrile => Benzoate. Benzonitrile + 2 H2O <=> Benzoate + Ammonia (R05591, EC 3.5.5.1). Catalysed by nitrilase: HU749_014440.
* Benzamide => Benzoate. Benzamide + H2O <=> Benzoate + Ammonia (R05590, EC 3.5.1.4). Catalysed by amidase: HU749_013895, HU749_016720, HU749_019530.

This pathway is Aminobenzoate degradation - Pseudomonas ogarae SWRI108.
KEGG pathway pza00627
Class: Metabolism > Xenobiotics biodegradation and metabolism
